Organism: Pluvianellus socialis. Proteins placed by automatic annotation (unreviewed entries).

Member: [acyl-carrier-protein] S-malonyltransferase (EC 2.3.1.39). Genes: Fasn (PLUSOC_R09306, A0A7L3CXM5), Rads1 (PLUSOC_R00960, A0A7L3DXA4)
  holo-[ACP] + malonyl-CoA = malonyl-[ACP] + CoA [RHEA:41792]
Member: very-long-chain (3R)-3-hydroxyacyl-CoA dehydratase (EC 4.2.1.134). Genes: Hacd1 (PLUSOC_R12222, A0A7L3CQG6), Hacd4 (PLUSOC_R06625, A0A7L3CTJ1), Hacd2 (PLUSOC_R13364, A0A7L3D6Q3), Hacd3 (PLUSOC_R04460, A0A7L3DIY2)
  a very-long-chain (3R)-3-hydroxyacyl-CoA = a very-long-chain (2E)-enoyl-CoA + H2O [RHEA:45812]
  (3R)-hydroxyhexadecanoyl-CoA = (2E)-hexadecenoyl-CoA + H2O [RHEA:39159]

Pathway: fatty acid biosynthesis (lipid metabolism) in Pluvianellus socialis.
